Galactose metabolism in Bacteroides cellulosilyticus ERR2221262
Subsystem of AGORA2 Bacteroides cellulosilyticus ERR2221262, a genome-scale metabolic model of Bacteroides cellulosilyticus ERR2221262, version 2.01. It holds 6 reactions and 57 genes.

- H2O + Lactose → D-Galactose + D-glucose in the cytosol. b-galactosidase (EC 3.2.1.23), encoded by ERR2221262.contigs.RAST.CDS.2000 or ERR2221262.contigs.RAST.CDS.1184 or ERR2221262.contigs.RAST.CDS.5425 or ERR2221262.contigs.RAST.CDS.715 or ERR2221262.contigs.RAST.CDS.4828 or ERR2221262.contigs.RAST.CDS.4035 or ERR2221262.contigs.RAST.CDS.1960 or ERR2221262.contigs.RAST.CDS.357 or ERR2221262.contigs.RAST.CDS.3608 or ERR2221262.contigs.RAST.CDS.5114 or ERR2221262.contigs.RAST.CDS.722 or ERR2221262.contigs.RAST.CDS.5727 or ERR2221262.contigs.RAST.CDS.729 or ERR2221262.contigs.RAST.CDS.364 or ERR2221262.contigs.RAST.CDS.4941 or ERR2221262.contigs.RAST.CDS.3986 or ERR2221262.contigs.RAST.CDS.1427 or ERR2221262.contigs.RAST.CDS.3954 or ERR2221262.contigs.RAST.CDS.2850 or ERR2221262.contigs.RAST.CDS.4708 or ERR2221262.contigs.RAST.CDS.308 or ERR2221262.contigs.RAST.CDS.899 or ERR2221262.contigs.RAST.CDS.3582 or ERR2221262.contigs.RAST.CDS.1857 or ERR2221262.contigs.RAST.CDS.5222 or ERR2221262.contigs.RAST.CDS.956 or ERR2221262.contigs.RAST.CDS.1169 or ERR2221262.contigs.RAST.CDS.5161 or ERR2221262.contigs.RAST.CDS.2507 or ERR2221262.contigs.RAST.CDS.3988 or ERR2221262.contigs.RAST.CDS.3956 or ERR2221262.contigs.RAST.CDS.3423 or ERR2221262.contigs.RAST.CDS.4942 or ERR2221262.contigs.RAST.CDS.3987 or ERR2221262.contigs.RAST.CDS.3173 or ERR2221262.contigs.RAST.CDS.4870 or ERR2221262.contigs.RAST.CDS.4650 or ERR2221262.contigs.RAST.CDS.1964 or ERR2221262.contigs.RAST.CDS.3180 or ERR2221262.contigs.RAST.CDS.3947 or ERR2221262.contigs.RAST.CDS.3328 or ERR2221262.contigs.RAST.CDS.2342 or ERR2221262.contigs.RAST.CDS.306 or ERR2221262.contigs.RAST.CDS.4890 or ERR2221262.contigs.RAST.CDS.2868 or ERR2221262.contigs.RAST.CDS.3981 or ERR2221262.contigs.RAST.CDS.5726 or ERR2221262.contigs.RAST.CDS.4036 or ERR2221262.contigs.RAST.CDS.307 or ERR2221262.contigs.RAST.CDS.983. MetaNetX MNXR93705.
- ATP + D-Galactose → ADP + D-galactopyranose 1-phosphate + H+ in the cytosol. Galactokinase (EC 2.7.1.6), encoded by ERR2221262.contigs.RAST.CDS.5707. MetaNetX MNXR32659.
- D-galactopyranose 1-phosphate + UDPglucose ⇌ D-Glucose 1-phosphate + UDP-D-galactose(2-) in the cytosol. UDPglucose-Hexose-1-Phosphate Uridylyltransferase (EC 2.7.7.12), no gene assigned. KEGG R00955; MetaNetX MNXR105090.
- D-Glucose 1-phosphate + H+ + UTP ⇌ Diphosphate + UDPglucose in the cytosol. UTP-Glucose-1-Phosphate Uridylyltransferase (EC 2.7.7.9), no gene assigned. MetaNetX MNXR69105.
- UDPglucose ⇌ UDP-D-galactose(2-) in the cytosol. UDPglucose 4-Epimerase (EC 5.1.3.2), encoded by ERR2221262.contigs.RAST.CDS.994 or ERR2221262.contigs.RAST.CDS.5097 or ERR2221262.contigs.RAST.CDS.4622 or ERR2221262.contigs.RAST.CDS.607 or ERR2221262.contigs.RAST.CDS.5464 or ERR2221262.contigs.RAST.CDS.2173. KEGG R00291; MetaNetX MNXR105057.
- D-Tagatose 1,6-biphosphate ⇌ Dihydroxyacetone phosphate + Glyceraldehyde 3-phosphate in the cytosol. Tagatose-bisphosphate aldolase (EC 4.1.2.40), no gene assigned. MetaNetX MNXR51075.

Genes: ERR2221262.contigs.RAST.CDS.5707, ERR2221262.contigs.RAST.CDS.2000, ERR2221262.contigs.RAST.CDS.1184, ERR2221262.contigs.RAST.CDS.5425, ERR2221262.contigs.RAST.CDS.715, ERR2221262.contigs.RAST.CDS.4828, ERR2221262.contigs.RAST.CDS.4035, ERR2221262.contigs.RAST.CDS.1960, ERR2221262.contigs.RAST.CDS.357, ERR2221262.contigs.RAST.CDS.3608, ERR2221262.contigs.RAST.CDS.5114, ERR2221262.contigs.RAST.CDS.722, ERR2221262.contigs.RAST.CDS.5727, ERR2221262.contigs.RAST.CDS.729, ERR2221262.contigs.RAST.CDS.364, ERR2221262.contigs.RAST.CDS.4941, ERR2221262.contigs.RAST.CDS.3986, ERR2221262.contigs.RAST.CDS.1427, ERR2221262.contigs.RAST.CDS.3954, ERR2221262.contigs.RAST.CDS.2850, ERR2221262.contigs.RAST.CDS.4708, ERR2221262.contigs.RAST.CDS.308, ERR2221262.contigs.RAST.CDS.899, ERR2221262.contigs.RAST.CDS.3582, ERR2221262.contigs.RAST.CDS.1857, ERR2221262.contigs.RAST.CDS.5222, ERR2221262.contigs.RAST.CDS.956, ERR2221262.contigs.RAST.CDS.1169, ERR2221262.contigs.RAST.CDS.5161, ERR2221262.contigs.RAST.CDS.2507, ERR2221262.contigs.RAST.CDS.3988, ERR2221262.contigs.RAST.CDS.3956, ERR2221262.contigs.RAST.CDS.3423, ERR2221262.contigs.RAST.CDS.4942, ERR2221262.contigs.RAST.CDS.3987, ERR2221262.contigs.RAST.CDS.3173, ERR2221262.contigs.RAST.CDS.4870, ERR2221262.contigs.RAST.CDS.4650, ERR2221262.contigs.RAST.CDS.1964, ERR2221262.contigs.RAST.CDS.3180, ERR2221262.contigs.RAST.CDS.3947, ERR2221262.contigs.RAST.CDS.3328, ERR2221262.contigs.RAST.CDS.2342, ERR2221262.contigs.RAST.CDS.306, ERR2221262.contigs.RAST.CDS.4890, ERR2221262.contigs.RAST.CDS.2868, ERR2221262.contigs.RAST.CDS.3981, ERR2221262.contigs.RAST.CDS.5726, ERR2221262.contigs.RAST.CDS.4036, ERR2221262.contigs.RAST.CDS.307, ERR2221262.contigs.RAST.CDS.983, ERR2221262.contigs.RAST.CDS.994, ERR2221262.contigs.RAST.CDS.5097, ERR2221262.contigs.RAST.CDS.4622, ERR2221262.contigs.RAST.CDS.607, ERR2221262.contigs.RAST.CDS.5464, ERR2221262.contigs.RAST.CDS.2173